A KEGG organism pathway
Organism: Pteropus alecto (black flying fox) (Eukaryotes > Animals > Mammals > Chiroptera)
Derived from the reference map by orthology, which does not show that the pathway is active here.

## Interactions and regulation (reference wiring, genes placed by orthology)
TNFSF10 activates TNFRSF10B.
TNFRSF10B activates FADD.
FADD activates CASP8 and CASP10.
CASP10 activates BID.
CASP8 activates CASP6, CASP3, CASP7 and BID.
CASP6 inhibits LMNA/LMNB1/LMNB2 and ACTG1/ACTB.
CASP7 inhibits PARP1 group (PARP1, PARP2, PARP3, PARP4) and ACTG1/ACTB.
CASP3 inhibits SPTAN1, PARP1 group, DFFA and ACTG1/ACTB.
FASLG activates FAS.
FAS activates FADD and DAXX.
DAXX activates MAP3K5.
MAP3K5 activates MAPK10/MAPK9/MAPK8 by phosphorylation.
MAPK10/MAPK9/MAPK8 inhibits BCL2L1 and BCL2 by phosphorylation.
MAPK10/MAPK9/MAPK8 activates BID.
MAPK10/MAPK9/MAPK8 activates BAD, JUN and FOS by phosphorylation.
BAD inhibits BCL2.
BCL2 inhibits BAX and BAK1.
BCL2L1 inhibits BAX and BAK1.
FOS induces expression of TP53, FAS, FASLG and BCL2L11.
JUN induces expression of TP53, FAS, FASLG and BCL2L11.
CFLAR inhibits CASP8 and CASP10.
The complex of TRAF2 + ERN1 activates MAP3K5.
EIF2AK3 phosphorylates EIF2S1.
EIF2S1 activates ATF4.
ATF4 induces expression of DDIT3.
DDIT3 indirectly inhibits BCL2L1 and BCL2.
Calcium cation activates CAPN1/CAPN2.
CAPN1/CAPN2 activates 102894880 [CASP12].
102894880 [CASP12] activates CASP3 and CASP7.
NOL3 represses expression of CASP8.
102881520 [GZMB]/102881776 [GZMB] inhibits TUBA8 group (TUBA8, 102878377 [TUBA], 102878622 [TUBA], 102886332 [TUBA], 102888100 [TUBA], 102888346 [TUBA], 102896769 [TUBA]), MCL1, LMNA/LMNB1/LMNB2, PARP1 group and DFFA.
102881520 [GZMB]/102881776 [GZMB] activates CASP3, CASP7, CASP8 and BID.
TNF activates TNFRSF1A.
TNFRSF1A activates the complex of FADD + TRADD and the complex of TRAF2 + RIPK1 + TRADD.
The complex of FADD + TRADD activates CASP8 and CASP10.
TRAF2 activates DAB2IP and MAP3K14.
DAB2IP activates MAP3K5.
MAP3K14 activates CHUK/IKBKB/IKBKG by phosphorylation.
CHUK/IKBKB/IKBKG phosphorylates NFKBIA.
NFKBIA dissociates from NFKB1/RELA.
NFKB1/RELA induces expression of PTPN13, CFLAR, BIRC2 group (BIRC2, XIAP, BIRC5, 102884388 [BIRC2_3]), GADD45G/GADD45B/GADD45A, TRAF1/TRAF2, BCL2L1 and 102896489 [BCL2A1].
The complex of CASP2 + PIDD1 activates BID.
CTSB group (CTSB, CTSC, CTSD, CTSF, CTSH, CTSK, CTSO, CTSS, CTSW, CTSZ, 102882918 [CTSL], 102893228 [CTSL]) inhibits BCL2L1, BCL2 and BIRC2 group.
CTSB group activates BID.
BIRC2 group inhibits CASP9, CASP3 and CASP7.
CASP9 inhibits PARP1 group.
CASP9 activates CASP6, CASP3 and CASP7.
MCL1 inhibits BCL2L11.
BCL2L11 inhibits BCL2L1 and BCL2.
BCL2L11 activates BAX.
DIABLO inhibits BIRC2 group.
SEPTIN4 inhibits BIRC2 group.
HTRA2 inhibits BIRC2 group.
ATM activates TP53 by phosphorylation.
TP53 induces expression of BAK1, BAX, PIDD1, BID, APAF1, FAS, TNFRSF10B, BBC3 and PMAIP1.
PMAIP1 inhibits BCL2 and BCL2L1.
BBC3 inhibits BCL2 and BCL2L1.
102879159 [CYC]/102893036 [CYC] activates CASP9.
102879159 [CYC]/102893036 [CYC] binds APAF1.
APAF1 activates CASP9.
NGF activates NTRK1.
NTRK1 indirectly activates PIK3CB group (PIK3CB, PIK3CA, PIK3CD, PIK3R1, PIK3R2, 102891637 [PIK3R1_2_3]) and HRAS/KRAS/NRAS.
HRAS/KRAS/NRAS activates RAF1.
RAF1 activates MAP2K1/MAP2K2 by phosphorylation.
MAP2K1/MAP2K2 activates MAPK3/MAPK1 by phosphorylation.
MAPK3/MAPK1 indirectly induces expression of BCL2.
PIK3CB group activates Phosphatidylinositol-3,4,5-trisphosphate.
Phosphatidylinositol-3,4,5-trisphosphate activates PDPK1.
PDPK1 activates AKT3/AKT1/AKT2 by phosphorylation.
AKT3/AKT1/AKT2 inhibits BAD by phosphorylation.
AKT3/AKT1/AKT2 activates CHUK/IKBKB/IKBKG by phosphorylation.
102896574 [IL3] activates IL3RA/CSF2RB.
IL3RA/CSF2RB activates HRAS/KRAS/NRAS.
IL3RA/CSF2RB indirectly activates PIK3CB group.

## Genes
BAD (102877892): bcl2-associated agonist of cell death isoform X1 [K02158]
CASP10 (102877929): caspase-10 isoform X3 [K04400; EC 3.4.22.63]
CASP8 (102878181): caspase-8 [K04398; EC 3.4.22.61]
GADD45G (102878191): growth arrest and DNA damage-inducible protein GADD45 gamma [K04402]
IL3RA (102878242): interleukin-3 receptor subunit alpha [K04737]
102878377: tubulin alpha-1B chain [K07374]
RELA (102878395): transcription factor p65 [K04735]
CASP9 (102878565): caspase-9 [K04399; EC 3.4.22.62]
102878622: tubulin alpha-4A chain [K07374]
CTSO (102878752): cathepsin O [K01374; EC 3.4.22.42]
MAP2K2 (102879034): dual specificity mitogen-activated protein kinase kinase 2 [K04369; EC 2.7.12.2]
102879159: cytochrome c [K08738]
PIK3R1 (102879163): phosphatidylinositol 3-kinase regulatory subunit alpha isoform X1 [K02649]
AKT3 (102879337): RAC-gamma serine/threonine-protein kinase isoform X1 [K04456; EC 2.7.11.1]
PIK3R2 (102879453): phosphatidylinositol 3-kinase regulatory subunit beta [K02649]
CHUK (102879469): inhibitor of nuclear factor kappa-B kinase subunit alpha [K04467; EC 2.7.11.10]
FAS (102879561): tumor necrosis factor receptor superfamily member 6 isoform X5 [K04390]
CASP7 (102879606): caspase-7 [K04397; EC 3.4.22.60]
IKBKG (102880203): NF-kappa-B essential modulator isoform X1 [K07210]
PIK3CB (102880320): phosphatidylinositol 4,5-bisphosphate 3-kinase catalytic subunit beta isoform [K00922; EC 2.7.1.153]
NFKB1 (102880692): nuclear factor NF-kappa-B p105 subunit isoform X1 [K02580]
102881520: mast cell protease 1A-like [K01353; EC 3.4.21.79]
102881776: granzyme B(G,H) [K01353; EC 3.4.21.79]
ITPR3 (102881783): inositol 1,4,5-trisphosphate receptor type 3 [K04960]
DIABLO (102881958): diablo homolog, mitochondrial [K10522]
PARP1 (102882722): poly [ADP-ribose] polymerase 1 [K24070; EC 2.4.2.30]
102882918: cathepsin L1 [K01365; EC 3.4.22.15]
FASLG (102883204): tumor necrosis factor ligand superfamily member 6 [K04389]
BAK1 (102883540): bcl-2 homologous antagonist/killer [K14021]
CTSB (102883622): cathepsin B [K01363; EC 3.4.22.1]
MCL1 (102884014): induced myeloid leukemia cell differentiation protein Mcl-1 [K02539]
ACTG1 (102884158): actin, cytoplasmic 2 [K05692]
PARP3 (102884230): poly [ADP-ribose] polymerase 3 [K10798; EC 2.4.2.-]
CTSZ (102884357): cathepsin Z [K08568; EC 3.4.18.1]
102884388: baculoviral IAP repeat-containing protein 2/3 [K16060]
ACTB (102884469): actin, cytoplasmic 1 [K05692]
EIF2S1 (102884507): eukaryotic translation initiation factor 2 subunit 1 [K03237]
BIRC2 (102884651): baculoviral IAP repeat-containing protein 2 isoform X1 [K16060]
PTPN13 (102884806): tyrosine-protein phosphatase non-receptor type 13 isoform X6 [K02374]
CTSS (102884940): cathepsin S [K01368; EC 3.4.22.27]
LMNA (102884955): lamin isoform X1 [K12641]
SEPTIN4 (102884966): septin-4 isoform X6 [K16943]
MAPK10 (102885064): mitogen-activated protein kinase 10 isoform X5 [K04440; EC 2.7.11.24]
BAX (102885135): apoptosis regulator BAX isoform X1 [K02159]
AKT1 (102885144): RAC-alpha serine/threonine-protein kinase isoform X1 [K04456; EC 2.7.11.1]
DAXX (102885152): death domain-associated protein 6 [K02308]
RIPK1 (102885162): receptor-interacting serine/threonine-protein kinase 1 [K02861; EC 2.7.11.1]
CTSK (102885198): cathepsin K isoform X1 [K01371; EC 3.4.22.38]
XIAP (102885349): E3 ubiquitin-protein ligase XIAP [K04725; EC 2.3.2.27]
CTSW (102885426): LOW QUALITY PROTEIN: cathepsin W [K08569; EC 3.4.22.-]
NGF (102885454): beta-nerve growth factor [K02582]
TNFSF10 (102885663): tumor necrosis factor ligand superfamily member 10 [K04721]
MAPK3 (102885749): mitogen-activated protein kinase 3 [K04371; EC 2.7.11.24]
TNFRSF1A (102885752): tumor necrosis factor receptor superfamily member 1A [K03158]
GADD45B (102885790): growth arrest and DNA damage-inducible protein GADD45 beta [K04402]
NRAS (102885950): GTPase NRas isoform X2 [K07828]
102886332: tubulin alpha-1C chain [K07374]
GADD45A (102886440): growth arrest and DNA damage-inducible protein GADD45 alpha [K04402]
DFFA (102886581): DNA fragmentation factor subunit alpha [K02310]
SPTAN1 (102887356): spectrin alpha chain, non-erythrocytic 1 isoform X1 [K06114]
BID (102887379): BH3-interacting domain death agonist isoform X3 [K04726]
TNFRSF10B (102887459): tumor necrosis factor receptor superfamily member 10B [K04722]
TNF (102887632): tumor necrosis factor [K03156]
BCL2L1 (102887704): bcl-2-like protein 1 [K04570]
BIRC5 (102888083): baculoviral IAP repeat-containing protein 5 [K08731]
102888100: LOW QUALITY PROTEIN: tubulin alpha-1C chain [K07374]
TUBA8 (102888208): tubulin alpha-8 chain isoform X1 [K07374]
CTSD (102888325): cathepsin D [K01379; EC 3.4.23.5]
ERN1 (102888330): LOW QUALITY PROTEIN: serine/threonine-protein kinase/endoribonuclease IRE1 [K08852; EC 2.7.11.1, 3.1.26.-]
102888346: LOW QUALITY PROTEIN: tubulin alpha-1B chain [K07374]
MAP3K5 (102888994): mitogen-activated protein kinase kinase kinase 5 [K04426; EC 2.7.11.25]
PIK3CA (102889227): phosphatidylinositol 4,5-bisphosphate 3-kinase catalytic subunit alpha isoform [K00922; EC 2.7.1.153]
TRAF2 (102889343): TNF receptor-associated factor 2 isoform X1 [K03173; EC 2.3.2.27]
PIK3CD (102889576): LOW QUALITY PROTEIN: phosphatidylinositol 4,5-bisphosphate 3-kinase catalytic subunit delta isoform [K00922; EC 2.7.1.153]
TP53 (102889604): cellular tumor antigen p53 [K04451]
AIFM1 (102889813): LOW QUALITY PROTEIN: apoptosis-inducing factor 1, mitochondrial [K04727; EC 1.-.-.-]
CASP6 (102890010): caspase-6 isoform X1 [K04396; EC 3.4.22.59]
ENDOG (102890095): endonuclease G, mitochondrial [K01173]
BCL2L11 (102890309): bcl-2-like protein 11 isoform X1 [K16341]
DDIT3 (102890557): DNA damage-inducible transcript 3 protein isoform X2 [K04452]
HTRA2 (102890616): serine protease HTRA2, mitochondrial [K08669; EC 3.4.21.108]
PRF1 (102890663): perforin-1 [K07818]
MAPK9 (102890689): mitogen-activated protein kinase 9 isoform X1 [K04440; EC 2.7.11.24]
NFKBIA (102891056): NF-kappa-B inhibitor alpha [K04734]
CAPN1 (102891365): calpain-1 catalytic subunit [K01367; EC 3.4.22.52]
FOS (102891428): proto-oncogene c-Fos [K04379]
102891637: phosphoinositide-3-kinase regulatory subunit alpha/beta/delta [K02649]
DAB2IP (102891786): disabled homolog 2-interacting protein isoform X1 [K19901]
FADD (102892511): FAS-associated death domain protein [K02373]
BBC3 (102892591): bcl-2-binding component 3 [K10132]
MAPK8 (102892777): mitogen-activated protein kinase 8 isoform X1 [K04440; EC 2.7.11.24]
102893036: cytochrome c [K08738]
102893228: cathepsin L1 [K01365; EC 3.4.22.15]
IKBKB (102893261): inhibitor of nuclear factor kappa-B kinase subunit beta isoform X1 [K07209; EC 2.7.11.10]
TRADD (102893401): tumor necrosis factor receptor type 1-associated DEATH domain protein [K03171]
RAF1 (102893439): RAF proto-oncogene serine/threonine-protein kinase isoform X1 [K04366; EC 2.7.11.1]
CTSC (102893721): dipeptidyl peptidase 1 isoform X1 [K01275; EC 3.4.14.1]
NOL3 (102894134): nucleolar protein 3 [K28177]
LMNB1 (102894146): lamin-B1 [K07611]
EIF2AK3 (102894246): eukaryotic translation initiation factor 2-alpha kinase 3 isoform X1 [K08860; EC 2.7.11.1]
TRAF1 (102894412): TNF receptor-associated factor 1 [K03172]
PMAIP1 (102894490): phorbol-12-myristate-13-acetate-induced protein 1 [K10131]
DFFB (102894752): DNA fragmentation factor subunit beta [K02311; EC 3.-.-.-]
102894880: caspase 12 [K04741; EC 3.4.22.-]
ITPR1 (102894982): inositol 1,4,5-trisphosphate receptor type 1 [K04958]
LMNB2 (102895366): lamin-B2 isoform X1 [K07611]
MAPK1 (102895390): mitogen-activated protein kinase 1 [K04371; EC 2.7.11.24]
CASP2 (102895485): caspase-2 [K02186; EC 3.4.22.55]
KRAS (102895590): GTPase KRas isoform X1 [K07827]
PARP4 (102895597): poly [ADP-ribose] polymerase 4 [K10798; EC 2.4.2.-]
JUN (102896121): transcription factor AP-1 [K04448]
HRAS (102896270): GTPase HRas isoform X3 [K02833]
ITPR2 (102896356): inositol 1,4,5-trisphosphate receptor type 2 isoform X1 [K04959]
PARP2 (102896370): poly [ADP-ribose] polymerase 2 [K10798, K28005; EC 2.4.2.-, 2.4.2.30]
BCL2 (102896443): apoptosis regulator Bcl-2 [K02161]
102896489: hematopoietic Bcl-2-related protein A1 [K02162]
ATF4 (102896553): cyclic AMP-dependent transcription factor ATF-4 [K04374]
102896574: interleukin-3 [K04736]
102896769: tubulin alpha-3 chain [K07374]
PDPK1 (102896950): 3-phosphoinositide-dependent protein kinase 1 [K06276; EC 2.7.11.1]
MAP2K1 (102897122): dual specificity mitogen-activated protein kinase kinase 1 isoform X1 [K04368; EC 2.7.12.2]
CSF2RB (102897194): cytokine receptor common subunit beta [K04738]
CASP3 (102897289): caspase-3 [K02187; EC 3.4.22.56]
CTSF (102897590): cathepsin F [K01373; EC 3.4.22.41]
CTSH (102897634): pro-cathepsin H [K01366; EC 3.4.22.16]
APAF1 (102897687): apoptotic protease-activating factor 1 [K02084]
CAPN2 (102897695): calpain-2 catalytic subunit isoform X2 [K03853; EC 3.4.22.53]
MAP3K14 (102897751): mitogen-activated protein kinase kinase kinase 14 [K04466; EC 2.7.11.25]
CFLAR (102898217): CASP8 and FADD-like apoptosis regulator isoform X1 [K04724]
AKT2 (102898305): LOW QUALITY PROTEIN: RAC-beta serine/threonine-protein kinase [K04456; EC 2.7.11.1]
ATM (102898588): serine-protein kinase ATM isoform X1 [K04728; EC 2.7.11.1]
PIDD1 (102898922): p53-induced death domain-containing protein 1 isoform X3 [K10130]
NTRK1 (112472150): high affinity nerve growth factor receptor [K03176; EC 2.7.10.1]

## Compounds on the reference map, across all species
Hydrogen peroxide; Calcium cation; Sphingosine; Phosphatidylinositol-3,4,5-trisphosphate

This pathway is Apoptosis - Pteropus alecto (black flying fox).
KEGG pathway pale04210
Class: Cellular Processes > Cell growth and death

Apoptosis is a genetically programmed process for the elimination of damaged or redundant cells by activation of caspases (aspartate-specific cysteine proteases). The onset of apoptosis is controlled by numerous interrelating processes. The 'extrinsic' pathway involves stimulation of members of the tumor necrosis factor (TNF) receptor subfamily, such as TNFRI, CD95/Fas or TRAILR (death receptors), located at the cell surface, by their specific ligands, such as TNF-alpha, FasL or TRAIL, respectively. The 'intrinsic' pathway is activated mainly by non-receptor stimuli, such as DNA damage, ER stress, metabolic stress, UV radiation or growth-factor deprivation. The central event in the 'intrinsic' pathway is the mitochondrial outer membrane permeabilization (MOMP), which leads to the release of cytochrome c. These two pathways converge at the level of effector caspases, such as caspase-3 and caspase-7. The third major pathway is initiated by the constituents of cytotoxic granules (e.g. Perforin and Granzyme B) that are released by CTLs (cytotoxic T-cells) and NK (natural killer) cells. Granzyme B, similarly to the caspases, cleaves its substrates after aspartic acid residues, suggesting that this protease has the ability to activate members of the caspase family directly. It is the balance between the pro-apoptotic and anti-apoptotic signals that eventually determines whether cells will undergo apoptosis, survive or proliferate. TNF family of ligands activates anti-apoptotic or cell-survival signals as well as apoptotic signals. NGF and Interleukin-3 promotes the survival, proliferation and differentiation of neurons or hematopoietic cells, respectively. Withdrawal of these growth factors leads to cell death, as described above.

## Related pathways
MAPK signaling pathway; Calcium signaling pathway; NF-kappa B signaling pathway; p53 signaling pathway; Protein processing in endoplasmic reticulum; PI3K-Akt signaling pathway; Natural killer cell mediated cytotoxicity; TNF signaling pathway
